KDO(2)-lipid A biosynthesis in Xylophilus rhododendri

Class: Glycolipid biosynthesis. Proteins placed by automatic annotation (unreviewed entries).

Other members. Genes: acpP (GT347_08570, A0A857J486)
